# Pentose and glucuronate interconversions - Photorhabdus akhurstii
KEGG pathway pakh00040
Organism: Photorhabdus akhurstii (Prokaryotes > Bacteria > Enterobacteria > Photorhabdus)
Derived from the reference map by orthology, which does not show that the pathway is active here.
Class: Metabolism > Carbohydrate metabolism

Glucuronate degradation, glucuronate => pyruvate + glyceraldehyde-3P (module M00061, complete in this genome):
1. D-Glucuronate <=> D-Fructuronate (R01482, EC 5.3.1.12). Catalysed by glucuronate isomerase: B0X70_00755.
2. D-Fructuronate <=> D-Mannonate. D-Mannonate + NAD+ <=> D-Fructuronate + NADH + H+ (R02454, EC 1.1.1.57). Catalysed by fructuronate reductase: B0X70_00750.
3. D-Mannonate <=> 2-Dehydro-3-deoxy-D-gluconate. D-Mannonate <=> 2-Dehydro-3-deoxy-D-gluconate + H2O (R05606, EC 4.2.1.8). Catalysed by mannonate dehydratase: B0X70_00725.
4. 2-Dehydro-3-deoxy-D-gluconate <=> 2-Dehydro-3-deoxy-6-phospho-D-gluconate. ATP + 2-Dehydro-3-deoxy-D-gluconate <=> ADP + 2-Dehydro-3-deoxy-6-phospho-D-gluconate (R01541, EC 2.7.1.45). Catalysed by 2-dehydro-3-deoxygluconokinase: B0X70_00760.
5. 2-Dehydro-3-deoxy-6-phospho-D-gluconate <=> Pyruvate + D-Glyceraldehyde 3-phosphate. 2-Dehydro-3-deoxy-6-phospho-D-gluconate <=> D-Glyceraldehyde 3-phosphate + Pyruvate (R05605, EC 4.1.2.14). Catalysed by 2-dehydro-3-deoxyphosphogluconate aldolase / (4S)-4-hydroxy-2-oxoglutarate aldolase: B0X70_00765.

Further reactions:
- UDP-glucose <=> UDP-glucuronate. UDP-glucose + H2O + 2 NAD+ <=> UDP-glucuronate + 2 NADH + 2 H+ (R00286, EC 1.1.1.22). Catalysed by UDPglucose 6-dehydrogenase: B0X70_12645.
- Xylitol <=> D-Xylulose. Xylitol + NAD+ <=> D-Xylulose + NADH + H+ (R01896, EC 1.1.1.14, 1.1.1.9). Catalysed by L-iditol 2-dehydrogenase: B0X70_02255; D-xylulose reductase: B0X70_10095.
- D-Xylulose <=> D-Xylulose 5-phosphate. ATP + D-Xylulose <=> ADP + D-Xylulose 5-phosphate (R01639, EC 2.7.1.17). Catalysed by xylulokinase: B0X70_10090.
- D-Glucose 1-phosphate => UDP-glucose. UTP + D-Glucose 1-phosphate <=> Diphosphate + UDP-glucose (R00289, EC 2.7.7.9). Catalysed by UTP--glucose-1-phosphate uridylyltransferase: B0X70_12650.
- D-Galacturonate <=> D-Tagaturonate (R01983, EC 5.3.1.12). Catalysed by glucuronate isomerase: B0X70_00755.
- D-Xylose <=> D-Xylulose (R01432, EC 5.3.1.5). Catalysed by xylose isomerase: B0X70_11650.
- D-Ribulose 5-phosphate <=> D-Xylulose 5-phosphate (R01529, EC 5.1.3.1). Catalysed by ribulose-phosphate 3-epimerase: B0X70_00400.
- D-Ribulose => D-Ribulose 1-phosphate. ATP + D-Ribulose <=> ADP + D-Ribulose 1-phosphate (R12695, EC 2.7.1.51). Catalysed by L-fuculokinase: B0X70_20885.
- D-Ribulose 1-phosphate <=> Glycerone phosphate + Glycolaldehyde (R12696, EC 4.1.2.17). Catalysed by L-fuculose-phosphate aldolase: B0X70_20900.

Modules complete in this genome:
- Glucuronate degradation, glucuronate => pyruvate + glyceraldehyde-3P (M00061)
